# Tryptophan metabolism - Campylobacter bilis
KEGG pathway cbii00380
Organism: Campylobacter bilis (Prokaryotes > Bacteria > Campylobacterota > Campylobacter)
Projected from a reference pathway through KEGG orthologs, so not all of it need apply to this organism.
Only part of this genome's gene assignments is listed here.
Class: Metabolism > Amino acid metabolism

[Reactions]
- 3-Hydroxyanthranilate => Cinnavalininate. 2 3-Hydroxyanthranilate + 4 Oxygen <=> Cinnavalininate + 2 Superoxide + 2 Hydrogen peroxide + 2 H+ (R02670, EC 1.11.1.6). Catalysed by catalase: ACEN41_05960.
